Dimethylallyl diphosphate biosynthesis in Oleiphilus messinensis

Class: Isoprenoid biosynthesis. Proteins placed by automatic annotation (unreviewed entries).

Sub-pathway: dimethylallyl diphosphate from (2E)-4-hydroxy-3-methylbutenyl diphosphate
Step 1 of 1: 4-hydroxy-3-methylbut-2-enyl diphosphate reductase (EC 1.17.7.4). Genes: ispH (OLMES_0825, A0A1Y0I381)
  dimethylallyl diphosphate + 2 oxidized [2Fe-2S]-[ferredoxin] + H2O = (2E)-4-hydroxy-3-methylbut-2-enyl diphosphate + 2 reduced [2Fe-2S]-[ferredoxin] + 2 H(+) [RHEA:24825]
  isopentenyl diphosphate + 2 oxidized [2Fe-2S]-[ferredoxin] + H2O = (2E)-4-hydroxy-3-methylbut-2-enyl diphosphate + 2 reduced [2Fe-2S]-[ferredoxin] + 2 H(+) [RHEA:24488]
